UMP biosynthesis via de novo pathway in Thermococcus aciditolerans

Class: Pyrimidine metabolism. Proteins placed by automatic annotation (unreviewed entries).

Sub-pathway: (S)-dihydroorotate from bicarbonate
Step 2 of 3: aspartate carbamoyltransferase (EC 2.1.3.2). Genes: pyrB (FPV09_10015, A0A5C0SM19)
  carbamoyl phosphate + L-aspartate = N-carbamoyl-L-aspartate + phosphate + H(+) [RHEA:20013]
Step 3 of 3: dihydroorotase (EC 3.5.2.3). Genes: pyrC (FPV09_08100, A0A5C0SNH5)
  (S)-dihydroorotate + H2O = N-carbamoyl-L-aspartate + H(+) [RHEA:24296]

Sub-pathway: UMP from orotate
Step 1 of 2: orotate phosphoribosyltransferase (EC 2.4.2.10). Genes: pyrE (FPV09_09500, A0A5C0SRI8)
  orotidine 5'-phosphate + diphosphate = orotate + 5-phospho-alpha-D-ribose 1-diphosphate [RHEA:10380]
Step 2 of 2: orotidine-5'-phosphate decarboxylase (EC 4.1.1.23). Genes: pyrF (FPV09_11245, A0A5C0SP94)
  orotidine 5'-phosphate + H(+) = UMP + CO2 [RHEA:11596]

Not placed at a step:
Member. Genes: pyrD (FPV09_10660, A0A5C0SRE5)
  (S)-dihydroorotate + A = orotate + AH2 [RHEA:18073]
Other members. Genes: pyrK (FPV09_08105, A0A5C0SL97)
